Pathway: Vitamin B6 metabolism - Chelatococcus sp. CO-6
KEGG pathway chel00750
Organism: Chelatococcus sp. CO-6 (Prokaryotes > Bacteria > Alphaproteobacteria > Chelatococcus)
Derived from the reference map by orthology, which does not show that the pathway is active here.
Class: Metabolism > Metabolism of cofactors and vitamins

## Pyridoxal phosphate biosynthesis, erythrose-4P => pyridoxal-P (module M00124, partly present)
Step 1: D-Erythrose 4-phosphate <=> 4-Phospho-D-erythronate. Reaction R01825. No gene is listed for this step.
Step 2: 4-Phospho-D-erythronate <=> 2-Oxo-3-hydroxy-4-phosphobutanoate. Reaction R04210. No gene is listed for this step.
Step 3: 2-Oxo-3-hydroxy-4-phosphobutanoate <=> O-Phospho-4-hydroxy-L-threonine. O-Phospho-4-hydroxy-L-threonine + 2-Oxoglutarate <=> 2-Oxo-3-hydroxy-4-phosphobutanoate + L-Glutamate (R05085, EC 2.6.1.52). Catalysed by phosphoserine aminotransferase: AL346_02960.
Step 4: O-Phospho-4-hydroxy-L-threonine => 2-Amino-3-oxo-4-phosphonooxybutyrate. O-Phospho-4-hydroxy-L-threonine + NAD+ <=> 2-Amino-3-oxo-4-phosphonooxybutyrate + NADH + H+ (R05681, EC 1.1.1.262). Catalysed by 4-hydroxythreonine-4-phosphate dehydrogenase: AL346_11675, pdxA (AL346_15020), AL346_22690.
Step 5: 2-Amino-3-oxo-4-phosphonooxybutyrate => 3-Amino-2-oxopropyl phosphate. 2-Amino-3-oxo-4-phosphonooxybutyrate <=> 3-Amino-2-oxopropyl phosphate + CO2 (R07406, EC 1.1.1.262). Catalysed by 4-hydroxythreonine-4-phosphate dehydrogenase: AL346_11675, pdxA, AL346_22690.
Step 6: 3-Amino-2-oxopropyl phosphate => Pyridoxine phosphate. 3-Amino-2-oxopropyl phosphate + 1-Deoxy-D-xylulose 5-phosphate <=> Pyridoxine phosphate + Orthophosphate + 2 H2O (R05838, EC 2.6.99.2). Catalysed by pyridoxine 5-phosphate synthase: AL346_16485.
Step 7: Pyridoxine phosphate => Pyridoxal phosphate. Pyridoxine phosphate + Oxygen <=> Hydrogen peroxide + Pyridoxal phosphate (R00278, EC 1.4.3.5). Catalysed by pyridoxamine 5'-phosphate oxidase: AL346_13485.

## Further reactions
O-Phospho-4-hydroxy-L-threonine => 4-Hydroxy-L-threonine. O-Phospho-4-hydroxy-L-threonine + H2O <=> 4-Hydroxy-L-threonine + Orthophosphate (R05086, EC 4.2.3.1). Catalysed by threonine synthase: AL346_13115, AL346_15230.
Pyridoxine <=> Pyridoxal. Pyridoxine + NADP+ <=> Pyridoxal + NADPH + H+ (R01708, EC 1.1.1.65). Catalysed by pyridoxine 4-dehydrogenase: AL346_10175.
Pyridoxal => Pyridoxal phosphate. ATP + Pyridoxal <=> ADP + Pyridoxal phosphate (R00174, EC 2.7.1.35). Catalysed by pyridoxine kinase: AL346_01590.
Pyridoxine <=> Pyridoxal. Pyridoxine + Oxygen <=> Pyridoxal + Hydrogen peroxide (R01711, EC 1.4.3.5). Catalysed by pyridoxamine 5'-phosphate oxidase: AL346_13485.
Pyridoxine => Pyridoxine phosphate. ATP + Pyridoxine <=> ADP + Pyridoxine phosphate (R01909, EC 2.7.1.35). Catalysed by pyridoxine kinase: AL346_01590.
Pyridoxamine phosphate => Pyridoxal phosphate. Pyridoxamine phosphate + H2O + Oxygen <=> Pyridoxal phosphate + Ammonia + Hydrogen peroxide (R00277, EC 1.4.3.5). Catalysed by pyridoxamine 5'-phosphate oxidase: AL346_13485.
Pyridoxamine <=> Pyridoxal. Pyridoxamine + H2O + Oxygen <=> Pyridoxal + Ammonia + Hydrogen peroxide (R01710, EC 1.4.3.5). Catalysed by pyridoxamine 5'-phosphate oxidase: AL346_13485.
Pyridoxamine => Pyridoxamine phosphate. ATP + Pyridoxamine <=> ADP + Pyridoxamine phosphate (R02493, EC 2.7.1.35). Catalysed by pyridoxine kinase: AL346_01590.
